Aminoacyl-tRNA synthetases in Actinocatenispora sera NBRC 101916

Genome GCF_018324685.1 (Actinomycetota); 25 of 26 orthologous groups present.

- AlaS, Alanyl-tRNA synthetase (COG0013; EC 6.1.1.7): Asera_RS11135 (WP_244843835.1, 438 aa), Asera_RS23365 (WP_030447340.1, 895 aa)
- AsnS, Aspartyl/asparaginyl-tRNA synthetase (COG0017; EC 6.1.1.22): Asera_RS18110 (WP_030447879.1, 433 aa)
- ArgS, Arginyl-tRNA synthetase (COG0018; EC 6.1.1.19): Asera_RS17455 (WP_030448255.1, 593 aa), Asera_RS19350 (WP_030448036.1, 552 aa)
- AspS, Aspartyl-tRNA synthetase (COG0173; EC 6.1.1.12): Asera_RS23440 (WP_030447355.1, 604 aa)
- CysS, Cysteinyl-tRNA synthetase (COG0215; EC 6.1.1.16): Asera_RS03235 (WP_030449506.1, 471 aa), Asera_RS21515 (WP_030446152.1, 407 aa)
- GatA, Asp-tRNAAsn/Glu-tRNAGln amidotransferase A subunit or related amidase (COG0154; EC 6.3.5.7): Asera_RS00735 (WP_030444901.1, 456 aa), Asera_RS11965 (WP_030445877.1, 492 aa), Asera_RS13650 (WP_212804579.1, 501 aa), Asera_RS15970 (WP_030448767.1, 478 aa), Asera_RS24045 (WP_084132048.1, 490 aa), Asera_RS26405 (WP_030448196.1, 497 aa)
- GatB, Asp-tRNAAsn/Glu-tRNAGln amidotransferase B subunit (COG0064): Asera_RS26400 (WP_030448195.1, 499 aa)
- GatC, Asp-tRNAAsn/Glu-tRNAGln amidotransferase C subunit (COG0721): Asera_RS26410 (WP_030448197.1, 99 aa)
- GlyS, Glycyl-tRNA synthetase beta subunit (COG0751; EC 6.1.1.14): Asera_RS30745 (WP_030447080.1, 985 aa)
- GlyQ, Glycyl-tRNA synthetase alpha subunit (COG0752; EC 6.1.1.14): Asera_RS30745 (WP_030447080.1, 985 aa)
- GRS1, Glycyl-tRNA synthetase (COG0423; EC 6.1.1.14): Asera_RS17155 (WP_030449773.1, 459 aa)
- HisS, Histidyl-tRNA synthetase (COG0124; EC 6.1.1.21): Asera_RS23445 (WP_030447356.1, 445 aa)
- IleS, Isoleucyl-tRNA synthetase (COG0060; EC 6.1.1.5): Asera_RS27005 (WP_211255467.1, 1041 aa)
- LeuS, Leucyl-tRNA synthetase (COG0495; EC 6.1.1.4): Asera_RS25055 (WP_030446318.1, 967 aa)
- LysU, Lysyl-tRNA synthetase (class II) (COG1190; EC 6.1.1.6): Asera_RS09305 (WP_051802353.1, 484 aa), Asera_RS19340 (WP_030448034.1, 1115 aa)
- LysS, Lysyl-tRNA synthetase (class I) (COG1384; EC 6.1.1.6): Asera_RS23995 (WP_084131985.1, 601 aa)
- MetG, Methionyl-tRNA synthetase (COG0143; EC 6.1.1.10): Asera_RS01315 (WP_030444790.1, 592 aa)
- PheS, Phenylalanyl-tRNA synthetase alpha subunit (COG0016; EC 6.1.1.20): Asera_RS21795 (WP_030446100.1, 353 aa)
- PheT, Phenylalanyl-tRNA synthetase beta subunit (COG0072; EC 6.1.1.20): Asera_RS21800 (WP_030446099.1, 831 aa)
- ProS, Prolyl-tRNA synthetase (COG0442; EC 6.1.1.15): Asera_RS19060 (WP_212804812.1, 584 aa), Asera_RS25900 (WP_030448098.1, 468 aa)
- SerS, Seryl-tRNA synthetase (COG0172; EC 6.1.1.11): Asera_RS06805 (WP_030445491.1, 419 aa)
- TrpS, Tryptophanyl-tRNA synthetase (COG0180; EC 6.1.1.2): Asera_RS11375 (WP_030449075.1, 337 aa), Asera_RS30320 (WP_030446998.1, 326 aa)
- TyrS, Tyrosyl-tRNA synthetase (COG0162; EC 6.1.1.1): Asera_RS21875 (WP_084131440.1, 419 aa)
- ThrS, Threonyl-tRNA synthetase (COG0441; EC 6.1.1.3): Asera_RS23580 (WP_051802508.1, 674 aa), Asera_RS30760 (WP_030447083.1, 412 aa)
- ValS, Valyl-tRNA synthetase (COG0525; EC 6.1.1.9): Asera_RS00575 (WP_030444931.1, 864 aa), Asera_RS30470 (WP_030447029.1, 873 aa)
Not found in this genome: SepRS (COG2024)
